inflammatory response pathway
Mus musculus, Rat Genome Database Pathway Ontology annotations

Inflammation is the cellular response of the innate immune system to infection or injury. Sensing of infection by pattern recognition receptors triggers signaling cascades leading to the expression of mediator genes such as the pro-inflammatory cytokines.

Identifier: PW:0000024
Parent terms: part of innate immune response pathway
Child terms with annotated genes: pattern recognition receptor mediated signaling pathway (166); pro-inflammatory cytokine mediated pathway (130); receptor for advanced glycation end-products signaling pathway (1)
Evidence codes: ISO sequence orthology; ISS sequence or structural similarity

Genes annotated directly (5):
- Ednrb (endothelin receptor type B): ISO PMID:20409845
- Ednra (endothelin receptor type A): ISO PMID:20409845
- Mapk8 (mitogen-activated protein kinase 8): ISO PMID:11435459
- A2m (alpha-2-macroglobulin): ISS PMID:11498265
- Edn1 (endothelin 1): ISO PMID:20409845

Further genes annotated to more specific terms (243):
Adam10, Adam17, Ager, Aim2, Akt1, Akt2, Akt3, Atg12, Atg5, Azi2, Bag4, Birc2, Birc3, Card6, Card9, Casp1, Casp8, Cav1, Ccl3, Ccl4, Ccl5, Cd14, Cd40, Cd80, Cd86,
Cebpb, Cebpd, Chuk, Crp, Ctsk, Cxcl1, Cxcl10, Cxcl11, Cxcl2, Cxcl9, Cyld, D1Pas1, Ddx3x, Ddx3y, Dhx58, Erbin, Erc1, Fadd, Fgg, Fos, Foxo1, Gab1, Gab2, Grb2, Hck,
Hmgb1, Hsp90aa1, Hsp90ab1, Hsp90b1, Icam1, Ifih1, Ifna1, Ifna11, Ifna12, Ifna13, Ifna14, Ifna15, Ifna2, Ifna4, Ifna5, Ifna6, Ifna7, Ifna9, Ifnab, Ifnar1, Ifnar2, Ifnb1, Ifne, Ifnk, Ikbkb,
Ikbke, Ikbkg, Il12a, Il12b, Il18, Il1a, Il1b, Il1r1, Il1r2, Il1rap, Il1rn, Il6, Il6ra, Il6st, Irak1, Irak2, Irak3, Irak4, Irf1, Irf3, Irf5, Irf7, Isg15, Itch, Jak1,
Jak2, Jun, Junb, Lbp, Lmo4, Ly96, Madd, Map2k1, Map2k2, Map2k3, Map2k4, Map2k6, Map2k7, Map3k1, Map3k3, Map3k5, Map3k7, Map3k8, Map4k2, Map4k3, Map4k4, Map4k5, Mapk1, Mapk10, Mapk11,
Mapk12, Mapk13, Mapk14, Mapk3, Mapk9, Mavs, Mcl1, Mefv, Mitf, Myc, Myd88, Naip1, Naip2, Naip5, Naip6, Naip7, Nfkb1, Nfkbia, Nfkbib, Nlrc4, Nlrp1a, Nlrp1b, Nlrp3, Nlrx1, Nod1,
Nod2, Nrk, Nsmaf, Otud5, Peli1, Peli2, Peli3, Pias1, Pias3, Pik3ca, Pik3cb, Pik3cd, Pik3cg, Pik3r1, Pik3r2, Pik3r3, Pik3r5, Pin1, Prkcd, Prkci, Prkcz, Pstpip1, Ptgs2, Ptpn11, Pycard,
Rac1, Rack1, Rbck1, Rela, Rffl, Rigi, Ripk1, Ripk2, Rnf11, Rnf125, Rnf31, Sharpin, Sigirr, Sike1, Smpd1, Smpd2, Socs3, Sos1, Sos2, Spp1, Sqstm1, Stat1, Stat3, Sting1, Sugt1,
Tab1, Tab2, Tab3, Tank, Tax1bp1, Tbk1, Tbkbp1, Ticam1, Ticam2, Timp1, Tirap, Tkfc, Tlr1, Tlr2, Tlr3, Tlr4, Tlr5, Tlr6, Tlr7, Tlr8, Tlr9, Tnf, Tnfaip3, Tnfrsf1a, Tnfrsf1b,
Tnfsf11, Tnik, Tollip, Tradd, Traf1, Traf2, Traf3, Traf5, Traf6, Trim25, Trip6, Txn1, Tyk2, Ube2n, Ube2v1, Unc93b1, Vav1, Xiap
